# SapurV1A.1218s0100 targets

Organism: Salix purpurea
Source: PlantRegMap
Method: promoter scan with the factor's binding motif, no further support

Genes with the motif in their promoter (768):
SapurV1A.0314s0310, SapurV1A.0089s0470, SapurV1A.0006s1370, SapurV1A.0127s0170, SapurV1A.0492s0220, SapurV1A.4360s0010, SapurV1A.0419s0020, SapurV1A.0015s0950, SapurV1A.0817s0070, SapurV1A.0410s0140, SapurV1A.1145s0060, SapurV1A.0333s0330, SapurV1A.0854s0040, SapurV1A.0715s0110, SapurV1A.0234s0050, SapurV1A.0781s0050, SapurV1A.1101s0010, SapurV1A.0179s0230, SapurV1A.0113s0270, SapurV1A.0150s0290, SapurV1A.0953s0070, SapurV1A.0201s0010, SapurV1A.1822s0020, SapurV1A.0968s0060, SapurV1A.0010s0250,
SapurV1A.0217s0040, SapurV1A.0198s0210, SapurV1A.0215s0240, SapurV1A.0885s0120, SapurV1A.0369s0430, SapurV1A.0404s0090, SapurV1A.1128s0030, SapurV1A.2516s0040, SapurV1A.0500s0210, SapurV1A.0087s0120, SapurV1A.0028s0130, SapurV1A.0106s0350, SapurV1A.0222s0360, SapurV1A.0233s0180, SapurV1A.0905s0040, SapurV1A.0361s0020, SapurV1A.0342s0090, SapurV1A.0056s0770, SapurV1A.0450s0240, SapurV1A.0140s0240, SapurV1A.0372s0170, SapurV1A.0123s0430, SapurV1A.0053s0350, SapurV1A.1755s0010, SapurV1A.1579s0030,
SapurV1A.1729s0040, SapurV1A.0096s0390, SapurV1A.0292s0150, SapurV1A.0120s0370, SapurV1A.1640s0100, SapurV1A.4011s0010, SapurV1A.1978s0010, SapurV1A.0007s0550, SapurV1A.0752s0030, SapurV1A.1550s0050, SapurV1A.0967s0060, SapurV1A.0477s0270, SapurV1A.0061s0100, SapurV1A.1130s0100, SapurV1A.0033s0160, SapurV1A.5092s0010, SapurV1A.0038s0310, SapurV1A.0029s0810, SapurV1A.0416s0130, SapurV1A.2094s0010, SapurV1A.0468s0080, SapurV1A.0399s0050, SapurV1A.0266s0310, SapurV1A.0369s0290, SapurV1A.0616s0140,
SapurV1A.4078s0010, SapurV1A.1316s0020, SapurV1A.0006s0330, SapurV1A.1631s0020, SapurV1A.0004s0930, SapurV1A.0561s0190, SapurV1A.0237s0360, SapurV1A.4169s0010, SapurV1A.0756s0060, SapurV1A.0994s0040, SapurV1A.0284s0040, SapurV1A.0028s0210, SapurV1A.0154s0160, SapurV1A.0538s0050, SapurV1A.0491s0060, SapurV1A.0532s0240, SapurV1A.0391s0270, SapurV1A.0316s0070, SapurV1A.1514s0040, SapurV1A.0085s0550, SapurV1A.0127s0160, SapurV1A.0592s0100, SapurV1A.0095s0120, SapurV1A.0559s0130, SapurV1A.0129s0380,
SapurV1A.3622s0010, SapurV1A.0417s0100, SapurV1A.0386s0130, SapurV1A.0739s0110, SapurV1A.0253s0280, SapurV1A.3278s0010, SapurV1A.0919s0010, SapurV1A.0502s0140, SapurV1A.0488s0150, SapurV1A.0260s0190, SapurV1A.0857s0040, SapurV1A.5371s0010, SapurV1A.0465s0250, SapurV1A.0116s0050, SapurV1A.1013s0020, SapurV1A.0076s0090, SapurV1A.0045s0120, SapurV1A.0236s0180, SapurV1A.0506s0060, SapurV1A.0105s0420, SapurV1A.0015s0370, SapurV1A.0137s0270, SapurV1A.0101s0300, SapurV1A.0350s0280, SapurV1A.0070s0710,
SapurV1A.0001s1920, SapurV1A.3049s0010, SapurV1A.0021s0760, SapurV1A.0693s0170, SapurV1A.3061s0020, SapurV1A.0237s0110, SapurV1A.0025s0290, SapurV1A.1225s0050, SapurV1A.0632s0170, SapurV1A.0176s0030, SapurV1A.0162s0350, SapurV1A.0925s0090, SapurV1A.0356s0240, SapurV1A.2541s0020, SapurV1A.0814s0150, SapurV1A.0003s0450, SapurV1A.0689s0090, SapurV1A.1588s0050, SapurV1A.0199s0060, SapurV1A.0930s0120, SapurV1A.0038s0720, SapurV1A.0013s0800, SapurV1A.0140s0070, SapurV1A.2937s0010, SapurV1A.0498s0230,
SapurV1A.0832s0080, SapurV1A.0633s0330, SapurV1A.2847s0010, SapurV1A.0001s2840, SapurV1A.0001s0210, SapurV1A.3377s0010, SapurV1A.1249s0020, SapurV1A.0209s0180, SapurV1A.0251s0100, SapurV1A.0021s0490, SapurV1A.0148s0040, SapurV1A.0172s0330, SapurV1A.0016s1210, SapurV1A.0432s0070, SapurV1A.0021s0310, SapurV1A.1157s0010, SapurV1A.1331s0040, SapurV1A.0174s0170, SapurV1A.0622s0090, SapurV1A.0053s0630, SapurV1A.2731s0010, SapurV1A.0821s0020, SapurV1A.1943s0010, SapurV1A.0200s0060, SapurV1A.0004s0110,
SapurV1A.1785s0030, SapurV1A.0013s0680, SapurV1A.1833s0020, SapurV1A.0890s0050, SapurV1A.0291s0120, SapurV1A.0014s0040, SapurV1A.0195s0190, SapurV1A.0013s0920, SapurV1A.0085s0480, SapurV1A.0584s0080, SapurV1A.0002s1100, SapurV1A.0883s0090, SapurV1A.1818s0010, SapurV1A.0797s0120, SapurV1A.0427s0010, SapurV1A.0414s0150, SapurV1A.0214s0370, SapurV1A.0966s0020, SapurV1A.1055s0100, SapurV1A.0242s0160, SapurV1A.0011s0170, SapurV1A.0449s0140, SapurV1A.1775s0010, SapurV1A.0196s0350, SapurV1A.4217s0010,
SapurV1A.0253s0190, SapurV1A.5161s0010, SapurV1A.0016s0910, SapurV1A.0052s0750, SapurV1A.0338s0030, SapurV1A.0050s0450, SapurV1A.0709s0170, SapurV1A.0167s0290, SapurV1A.1829s0040, SapurV1A.1144s0100, SapurV1A.0126s0080, SapurV1A.3753s0010, SapurV1A.0800s0080, SapurV1A.6022s0010, SapurV1A.0674s0070, SapurV1A.0690s0050, SapurV1A.3520s0010, SapurV1A.0112s0100, SapurV1A.0001s1770, SapurV1A.0378s0260, SapurV1A.0316s0140, SapurV1A.0274s0100, SapurV1A.1290s0120, SapurV1A.0035s0770, SapurV1A.0335s0030,
SapurV1A.1055s0120, SapurV1A.0180s0410, SapurV1A.0723s0070, SapurV1A.0948s0070, SapurV1A.0037s0480, SapurV1A.1066s0040, SapurV1A.0525s0260, SapurV1A.0122s0260, SapurV1A.1953s0010, SapurV1A.0002s1040, SapurV1A.0396s0180, SapurV1A.0296s0220, SapurV1A.3967s0010, SapurV1A.0029s0070, SapurV1A.0266s0180, SapurV1A.1258s0140, SapurV1A.1614s0030, SapurV1A.0991s0010, SapurV1A.0228s0110, SapurV1A.0029s0130, SapurV1A.0154s0050, SapurV1A.0223s0280, SapurV1A.1304s0020, SapurV1A.0384s0110, SapurV1A.2008s0010,
SapurV1A.0100s0360, SapurV1A.0923s0020, SapurV1A.0478s0200, SapurV1A.0730s0100, SapurV1A.0058s0140, SapurV1A.0014s0740, SapurV1A.0878s0170, SapurV1A.1917s0020, SapurV1A.0003s0040, SapurV1A.1735s0010, SapurV1A.0188s0160, SapurV1A.0012s0740, SapurV1A.0088s0510, SapurV1A.0082s0290, SapurV1A.1262s0030, SapurV1A.0981s0130, SapurV1A.0253s0220, SapurV1A.0331s0040, SapurV1A.3526s0020, SapurV1A.0003s0620, SapurV1A.0987s0020, SapurV1A.0072s0590, SapurV1A.0042s0410, SapurV1A.0630s0080, SapurV1A.2306s0040,
SapurV1A.0167s0410, SapurV1A.1166s0010, SapurV1A.5343s0020, SapurV1A.0062s0040, SapurV1A.0287s0220, SapurV1A.0081s0250, SapurV1A.2581s0020, SapurV1A.1939s0050, SapurV1A.0099s0300, SapurV1A.0737s0050, SapurV1A.0514s0300, SapurV1A.0103s0200, SapurV1A.0007s0880, SapurV1A.0381s0170, SapurV1A.1830s0010, SapurV1A.1165s0020, SapurV1A.0118s0280, SapurV1A.0206s0430, SapurV1A.0052s0300, SapurV1A.0106s0140, SapurV1A.0305s0140, SapurV1A.1123s0020, SapurV1A.1131s0020, SapurV1A.1240s0040, SapurV1A.0416s0080,
SapurV1A.0085s0500, SapurV1A.0039s0030, SapurV1A.0123s0080, SapurV1A.1506s0030, SapurV1A.0317s0080, SapurV1A.0008s1120, SapurV1A.0079s0480, SapurV1A.1505s0030, SapurV1A.0072s0080, SapurV1A.0109s0180, SapurV1A.0113s0380, SapurV1A.2405s0010, SapurV1A.0728s0010, SapurV1A.1254s0030, SapurV1A.1060s0030, SapurV1A.3359s0010, SapurV1A.0269s0300, SapurV1A.0590s0010, SapurV1A.0103s0260, SapurV1A.0916s0030, SapurV1A.0010s0060, SapurV1A.1617s0030, SapurV1A.0043s0660, SapurV1A.0506s0110, SapurV1A.0235s0190,
SapurV1A.0083s0380, SapurV1A.0553s0080, SapurV1A.0427s0040, SapurV1A.0005s0840, SapurV1A.0194s0230, SapurV1A.0814s0040, SapurV1A.2709s0010, SapurV1A.1338s0040, SapurV1A.0731s0180, SapurV1A.1185s0060, SapurV1A.0923s0010, SapurV1A.0163s0480, SapurV1A.0147s0290, SapurV1A.0117s0020, SapurV1A.0388s0210, SapurV1A.5694s0010, SapurV1A.0211s0080, SapurV1A.0546s0010, SapurV1A.0400s0280, SapurV1A.1859s0020, SapurV1A.0119s0340, SapurV1A.0189s0030, SapurV1A.0885s0110, SapurV1A.0063s0410, SapurV1A.0123s0300,
SapurV1A.0354s0270, SapurV1A.0755s0130, SapurV1A.1155s0090, SapurV1A.0004s0040, SapurV1A.0685s0200, SapurV1A.0052s0570, SapurV1A.0065s0470, SapurV1A.0604s0140, SapurV1A.0530s0060, SapurV1A.0385s0020, SapurV1A.0411s0210, SapurV1A.0407s0260, SapurV1A.0189s0170, SapurV1A.0155s0350, SapurV1A.0133s0280, SapurV1A.0086s0180, SapurV1A.1832s0020, SapurV1A.0587s0240, SapurV1A.0475s0150, SapurV1A.0499s0030, SapurV1A.1769s0060, SapurV1A.0197s0130, SapurV1A.0043s0220, SapurV1A.1704s0010, SapurV1A.0331s0150,
SapurV1A.0001s0940, SapurV1A.0360s0150, SapurV1A.0202s0430, SapurV1A.2780s0010, SapurV1A.0616s0080, SapurV1A.0681s0010, SapurV1A.1151s0120, SapurV1A.0375s0150, SapurV1A.0061s0180, SapurV1A.1728s0010, SapurV1A.0225s0360, SapurV1A.0949s0070, SapurV1A.0620s0110, SapurV1A.0429s0220, SapurV1A.0084s0500, SapurV1A.0050s0110, SapurV1A.0700s0050, SapurV1A.1130s0010, SapurV1A.0078s0390, SapurV1A.0237s0270, SapurV1A.0340s0100, SapurV1A.0172s0130, SapurV1A.0001s0170, SapurV1A.0832s0020, SapurV1A.1979s0040,
SapurV1A.0331s0010, SapurV1A.0047s0740, SapurV1A.0122s0140, SapurV1A.0081s0080, SapurV1A.0312s0200, SapurV1A.0373s0110, SapurV1A.0013s0540, SapurV1A.0092s0580, SapurV1A.2069s0020, SapurV1A.1485s0010, SapurV1A.0922s0030, SapurV1A.0001s0840, SapurV1A.0090s0660, SapurV1A.3355s0010, SapurV1A.0028s0710, SapurV1A.0150s0170, SapurV1A.0047s0500, SapurV1A.0296s0110, SapurV1A.0040s0330, SapurV1A.0902s0150, SapurV1A.4611s0010, SapurV1A.3470s0010, SapurV1A.1829s0030, SapurV1A.0091s0150, SapurV1A.1561s0040,
SapurV1A.1851s0050, SapurV1A.2641s0040, SapurV1A.0812s0050, SapurV1A.0604s0260, SapurV1A.0264s0010, SapurV1A.0809s0050, SapurV1A.0070s0040, SapurV1A.0203s0290, SapurV1A.0166s0450, SapurV1A.0224s0040, SapurV1A.0392s0020, SapurV1A.0032s0260, SapurV1A.1130s0020, SapurV1A.0456s0210, SapurV1A.0620s0100, SapurV1A.0344s0180, SapurV1A.1859s0010, SapurV1A.0102s0100, SapurV1A.0635s0120, SapurV1A.0117s0280, SapurV1A.0843s0190, SapurV1A.0219s0170, SapurV1A.0127s0080, SapurV1A.0022s0550, SapurV1A.0082s0450,
SapurV1A.1774s0030, SapurV1A.1530s0020, SapurV1A.0262s0060, SapurV1A.0106s0050, SapurV1A.0309s0290, SapurV1A.0156s0200, SapurV1A.1780s0030, SapurV1A.0313s0170, SapurV1A.0608s0100, SapurV1A.0077s0090, SapurV1A.0315s0010, SapurV1A.0636s0100, SapurV1A.0166s0240, SapurV1A.0377s0140, SapurV1A.0205s0110, SapurV1A.0128s0310, SapurV1A.0809s0140, SapurV1A.0223s0170, SapurV1A.0135s0250, SapurV1A.0026s0260, SapurV1A.0076s0240, SapurV1A.0028s0190, SapurV1A.0043s0430, SapurV1A.0405s0020, SapurV1A.0363s0200,
SapurV1A.0068s0690, SapurV1A.0282s0110, SapurV1A.1128s0040, SapurV1A.0449s0200, SapurV1A.2276s0010, SapurV1A.1686s0050, SapurV1A.0172s0310, SapurV1A.0285s0300, SapurV1A.0013s0530, SapurV1A.0307s0080, SapurV1A.0061s0340, SapurV1A.0092s0540, SapurV1A.0751s0220, SapurV1A.0932s0170, SapurV1A.0597s0080, SapurV1A.0298s0230, SapurV1A.0598s0100, SapurV1A.0005s0050, SapurV1A.0055s0410, SapurV1A.0073s0430, SapurV1A.0053s0760, SapurV1A.0006s1220, SapurV1A.0261s0210, SapurV1A.0272s0310, SapurV1A.1326s0080,
SapurV1A.0279s0270, SapurV1A.0275s0160, SapurV1A.0102s0110, SapurV1A.0004s0740, SapurV1A.0073s0240, SapurV1A.0138s0080, SapurV1A.0474s0070, SapurV1A.0162s0210, SapurV1A.2674s0020, SapurV1A.0171s0380, SapurV1A.2390s0020, SapurV1A.0036s0060, SapurV1A.0730s0030, SapurV1A.0195s0140, SapurV1A.0717s0110, SapurV1A.2367s0020, SapurV1A.0002s0490, SapurV1A.0589s0160, SapurV1A.0003s0030, SapurV1A.0716s0030, SapurV1A.0643s0200, SapurV1A.6777s0010, SapurV1A.0731s0100, SapurV1A.0544s0230, SapurV1A.0020s0030,
SapurV1A.3053s0020, SapurV1A.0330s0260, SapurV1A.0675s0090, SapurV1A.0096s0370, SapurV1A.0189s0020, SapurV1A.0199s0080, SapurV1A.0266s0070, SapurV1A.0762s0030, SapurV1A.1614s0040, SapurV1A.0001s0660, SapurV1A.0386s0180, SapurV1A.0347s0280, SapurV1A.0066s0070, SapurV1A.0500s0230, SapurV1A.0333s0290, SapurV1A.0586s0130, SapurV1A.0036s1280, SapurV1A.0122s0220, SapurV1A.0061s0300, SapurV1A.2107s0010, SapurV1A.0069s0430, SapurV1A.0025s0730, SapurV1A.0750s0030, SapurV1A.0024s0370, SapurV1A.0690s0130,
SapurV1A.0032s0490, SapurV1A.0330s0150, SapurV1A.0011s0050, SapurV1A.0421s0100, SapurV1A.0353s0230, SapurV1A.0126s0110, SapurV1A.0272s0040, SapurV1A.1640s0110, SapurV1A.0379s0080, SapurV1A.0094s0540, SapurV1A.0172s0280, SapurV1A.0081s0470, SapurV1A.0136s0430, SapurV1A.0241s0220, SapurV1A.0766s0010, SapurV1A.0071s0190, SapurV1A.0621s0110, SapurV1A.1580s0050, SapurV1A.0083s0400, SapurV1A.1508s0050, SapurV1A.0054s0590, SapurV1A.0218s0250, SapurV1A.0147s0110, SapurV1A.0019s1100, SapurV1A.0575s0080,
SapurV1A.2362s0010, SapurV1A.0319s0180, SapurV1A.0808s0130, SapurV1A.4318s0010, SapurV1A.0329s0160, SapurV1A.2088s0020, SapurV1A.0537s0100, SapurV1A.0061s0460, SapurV1A.0009s0110, SapurV1A.1433s0060, SapurV1A.0657s0130, SapurV1A.0038s0470, SapurV1A.1428s0060, SapurV1A.0088s0750, SapurV1A.0071s0390, SapurV1A.0734s0060, SapurV1A.0019s0060, SapurV1A.0094s0610, SapurV1A.0558s0070, SapurV1A.0735s0060, SapurV1A.0211s0120, SapurV1A.0223s0110, SapurV1A.0519s0060, SapurV1A.0623s0010, SapurV1A.0231s0280,
SapurV1A.1077s0030, SapurV1A.1484s0050, SapurV1A.0289s0140, SapurV1A.0036s0950, SapurV1A.0183s0060, SapurV1A.0017s1090, SapurV1A.0034s0280, SapurV1A.1326s0030, SapurV1A.0102s0200, SapurV1A.0128s0400, SapurV1A.0238s0040, SapurV1A.0010s0010, SapurV1A.1842s0030, SapurV1A.0016s0920, SapurV1A.0309s0230, SapurV1A.4202s0010, SapurV1A.0065s0100, SapurV1A.2778s0030, SapurV1A.0500s0220, SapurV1A.1258s0070, SapurV1A.0976s0130, SapurV1A.0063s0220, SapurV1A.1923s0060, SapurV1A.1311s0030, SapurV1A.0086s0420,
SapurV1A.2163s0020, SapurV1A.0083s0390, SapurV1A.2154s0020, SapurV1A.0845s0040, SapurV1A.0260s0060, SapurV1A.0524s0180, SapurV1A.1312s0100, SapurV1A.0361s0290, SapurV1A.0264s0450, SapurV1A.1601s0010, SapurV1A.0034s0320, SapurV1A.0266s0550, SapurV1A.0013s0940, SapurV1A.4647s0010, SapurV1A.2847s0040, SapurV1A.0389s0110, SapurV1A.1143s0090, SapurV1A.0169s0010, SapurV1A.0621s0020, SapurV1A.0537s0120, SapurV1A.0632s0100, SapurV1A.0037s0350, SapurV1A.0228s0310, SapurV1A.0298s0290, SapurV1A.1224s0010,
SapurV1A.0419s0080, SapurV1A.0779s0070, SapurV1A.0031s0460, SapurV1A.0048s0780, SapurV1A.0666s0010, SapurV1A.0514s0290, SapurV1A.0429s0100, SapurV1A.0028s0180, SapurV1A.1065s0010, SapurV1A.0045s0030, SapurV1A.0010s0600, SapurV1A.0023s0480, SapurV1A.1304s0060, SapurV1A.0082s0280, SapurV1A.0080s0120, SapurV1A.0023s0430, SapurV1A.0262s0240, SapurV1A.0233s0190, SapurV1A.0566s0060, SapurV1A.1162s0060, SapurV1A.0214s0120, SapurV1A.0013s1000, SapurV1A.0096s0460, SapurV1A.0188s0150, SapurV1A.1062s0020,
SapurV1A.1101s0060, SapurV1A.0139s0390, SapurV1A.4229s0010, SapurV1A.0369s0310, SapurV1A.0533s0040, SapurV1A.0058s0520, SapurV1A.0043s0680, SapurV1A.1496s0070, SapurV1A.0134s0400, SapurV1A.0527s0270, SapurV1A.0073s0030, SapurV1A.0362s0120, SapurV1A.0241s0060, SapurV1A.1097s0040, SapurV1A.0373s0050, SapurV1A.3400s0040, SapurV1A.0134s0360, SapurV1A.4545s0010, SapurV1A.2313s0040, SapurV1A.4616s0010, SapurV1A.0006s0690, SapurV1A.0168s0120, SapurV1A.0450s0220, SapurV1A.0035s0550, SapurV1A.0164s0270,
SapurV1A.0032s0320, SapurV1A.1034s0160, SapurV1A.1152s0030, SapurV1A.0290s0220, SapurV1A.0586s0140, SapurV1A.0243s0440, SapurV1A.1341s0090, SapurV1A.0002s0810, SapurV1A.0041s0850, SapurV1A.3969s0010, SapurV1A.6777s0020, SapurV1A.0253s0290, SapurV1A.0470s0160, SapurV1A.1118s0100, SapurV1A.0212s0170, SapurV1A.0486s0200, SapurV1A.0942s0030, SapurV1A.1312s0050, SapurV1A.0387s0040, SapurV1A.0622s0020, SapurV1A.0072s0250, SapurV1A.0105s0340, SapurV1A.0258s0320, SapurV1A.0626s0050, SapurV1A.0136s0440,
SapurV1A.0450s0250, SapurV1A.0290s0050, SapurV1A.0285s0210, SapurV1A.3182s0010, SapurV1A.0595s0030, SapurV1A.0057s0090, SapurV1A.0557s0240, SapurV1A.0010s0540, SapurV1A.3131s0020, SapurV1A.0570s0110, SapurV1A.0011s0150, SapurV1A.0778s0010, SapurV1A.0294s0130, SapurV1A.0770s0090, SapurV1A.0928s0170, SapurV1A.0750s0090, SapurV1A.0538s0090, SapurV1A.0006s1530, SapurV1A.4120s0010, SapurV1A.0159s0410, SapurV1A.1102s0010, SapurV1A.0162s0310, SapurV1A.0624s0070, SapurV1A.0220s0300, SapurV1A.1189s0070,
SapurV1A.0006s1040, SapurV1A.5869s0010, SapurV1A.0465s0100, SapurV1A.0233s0420, SapurV1A.5721s0010, SapurV1A.0158s0360, SapurV1A.0280s0220, SapurV1A.0476s0170, SapurV1A.0829s0010, SapurV1A.0100s0130, SapurV1A.0711s0010, SapurV1A.0388s0090, SapurV1A.0069s0060, SapurV1A.0338s0260, SapurV1A.0128s0390, SapurV1A.0239s0020, SapurV1A.0166s0200, SapurV1A.1119s0060
